A KEGG organism pathway
Organism: Spirosoma pollinicola (Prokaryotes > Bacteria > Bacteroidota > Spirosoma)
Derived from the reference map by orthology, which does not show that the pathway is active here.

## Genes
* CWM47_36475: glycoside hydrolase family 2 [K01190; EC 3.2.1.23]
* CWM47_05375: beta-N-acetylglucosaminidase [K12373; EC 3.2.1.52]
* CWM47_06920: beta-N-acetylhexosaminidase [K12373; EC 3.2.1.52]
* CWM47_14410: beta-N-acetylhexosaminidase [K12373; EC 3.2.1.52]
* CWM47_22130: beta-N-acetylhexosaminidase [K12373; EC 3.2.1.52]
* CWM47_12970: alpha-L-fucosidase [K01206; EC 3.2.1.51]
* CWM47_16160: alpha-L-fucosidase [K01206; EC 3.2.1.51]
* CWM47_18515: alpha-L-fucosidase [K01206; EC 3.2.1.51]
* CWM47_13685: hypothetical protein [K15923; EC 3.2.1.51]
* CWM47_18475: hypothetical protein [K15923; EC 3.2.1.51]
* CWM47_15440: glycosylasparaginase [K01444; EC 3.5.1.26]
* CWM47_13445: glucosylceramidase [K01201; EC 3.2.1.45]

Name of this pathway: Other glycan degradation - Spirosoma pollinicola
KEGG pathway spir00511
Class: Metabolism > Glycan biosynthesis and metabolism
